Pathway: Chloroalkane and chloroalkene degradation - Agrobacterium tumefaciens H13-3
KEGG pathway agr00625
Organism: Agrobacterium tumefaciens H13-3 (Prokaryotes > Bacteria > Alphaproteobacteria > Agrobacterium)
Genes are placed on KEGG's reference pathway by orthology. The organism may not use every step.
Class: Metabolism > Xenobiotics biodegradation and metabolism

Reactions
- Formaldehyde => Formate. Formaldehyde + NAD+ + H2O <=> Formate + NADH + H+ (R00604, EC 1.2.1.46). Catalysed by glutathione-independent formaldehyde dehydrogenase: fdhA (AGROH133_06354).
- Chloroacetaldehyde => Chloroacetic acid. Chloroacetaldehyde + NAD+ + H2O <=> Chloroacetic acid + NADH + H+ (R05286, EC 1.2.1.3). Catalysed by aldehyde dehydrogenase (NAD+): AGROH133_11457, AGROH133_13232, AGROH133_15101, AGROH133_15138.
- Chloroacetic acid => Glycolate. Chloroacetic acid + H2O <=> Glycolate + Hydrochloric acid (R05287, EC 3.8.1.2, 3.8.1.3). Catalysed by 2-haloacid dehalogenase: AGROH133_11461; haloacetate dehalogenase: AGROH133_14436.
- trans-3-Chloro-2-propene-1-ol => trans-3-Chloroallyl aldehyde. trans-3-Chloro-2-propene-1-ol + NAD+ <=> trans-3-Chloroallyl aldehyde + NADH + H+ (R05233, EC 1.1.1.1). Catalysed by alcohol dehydrogenase: adh (AGROH133_07554); S-(hydroxymethyl)glutathione dehydrogenase / alcohol dehydrogenase: adhC (AGROH133_06548); alcohol dehydrogenase, propanol-preferring: adhP (AGROH133_04112).
- trans-3-Chloroallyl aldehyde => trans-3-Chloroacrylic acid. trans-3-Chloroallyl aldehyde + H2O <=> trans-3-Chloroacrylic acid + 2 H+ (R05237, EC 1.2.1.3). Catalysed by aldehyde dehydrogenase (NAD+): AGROH133_11457, AGROH133_13232, AGROH133_15101, AGROH133_15138.
- cis-3-Chloro-2-propene-1-ol => cis-3-Chloroallyl aldehyde. cis-3-Chloro-2-propene-1-ol + NAD+ <=> cis-3-Chloroallyl aldehyde + NADH + H+ (R05234, EC 1.1.1.1). Catalysed by alcohol dehydrogenase: adh; S-(hydroxymethyl)glutathione dehydrogenase / alcohol dehydrogenase: adhC; alcohol dehydrogenase, propanol-preferring: adhP.
- cis-3-Chloroallyl aldehyde => cis-3-Chloroacrylic acid. cis-3-Chloroallyl aldehyde + H2O <=> cis-3-Chloroacrylic acid + 2 H+ (R05238, EC 1.2.1.3). Catalysed by aldehyde dehydrogenase (NAD+): AGROH133_11457, AGROH133_13232, AGROH133_15101, AGROH133_15138.

Other genes on the map
- AGROH133_04472: hydrolase, haloacid dehalogenase-like family
- AGROH133_06409: alcohol dehydrogenase
